# Lipoic acid metabolism - Amycolatopsis methanolica
KEGG pathway amq00785
Organism: Amycolatopsis methanolica (Prokaryotes > Bacteria > Actinomycetota > Amycolatopsis)
Projected from a reference pathway through KEGG orthologs, so not all of it need apply to this organism.
Class: Metabolism > Metabolism of cofactors and vitamins

[Pyruvate oxidation, pyruvate => acetyl-CoA (module M00307, complete in this genome)]
1. Pyruvate + Thiamin diphosphate => 2-(alpha-Hydroxyethyl)thiamine diphosphate. Pyruvate + Thiamin diphosphate <=> 2-(alpha-Hydroxyethyl)thiamine diphosphate + CO2 (R00014, EC 1.2.4.1). Catalysed by pyruvate dehydrogenase E1 component: aceE (AMETH_2324), aceE (AMETH_5177).
2. 2-(alpha-Hydroxyethyl)thiamine diphosphate + Enzyme N6-(lipoyl)lysine <=> [Dihydrolipoyllysine-residue acetyltransferase] S-acetyldihydrolipoyllysine + Thiamin diphosphate (R03270, EC 1.2.4.1). Catalysed by pyruvate dehydrogenase E1 component: aceE.
3. [Dihydrolipoyllysine-residue acetyltransferase] S-acetyldihydrolipoyllysine => Acetyl-CoA + Enzyme N6-(dihydrolipoyl)lysine. Acetyl-CoA + Enzyme N6-(dihydrolipoyl)lysine <=> CoA + [Dihydrolipoyllysine-residue acetyltransferase] S-acetyldihydrolipoyllysine (R02569, EC 2.3.1.12). Catalysed by pyruvate dehydrogenase E2 component (dihydrolipoyllysine-residue acetyltransferase): pdhC (AMETH_2385), sucB (AMETH_5143).
- Alternative to steps 1-3: Pyruvate => Acetyl-CoA. Pyruvate + CoA + NAD+ <=> Acetyl-CoA + CO2 + NADH + H+ (R00209, EC 1.2.1.104). Catalysed by pyruvate dehydrogenase E1 component: aceE; dihydrolipoyl dehydrogenase: pdhD (AMETH_5332), pdhD (AMETH_5142); pyruvate dehydrogenase E2 component (dihydrolipoyllysine-residue acetyltransferase): pdhC, sucB.
4. Enzyme N6-(dihydrolipoyl)lysine <=> Enzyme N6-(lipoyl)lysine. Enzyme N6-(dihydrolipoyl)lysine + NAD+ <=> Enzyme N6-(lipoyl)lysine + NADH + H+ (R07618, EC 1.8.1.4). Catalysed by dihydrolipoyl dehydrogenase: pdhD.

[Lipoic acid biosynthesis, plants and bacteria, octanoyl-ACP => dihydrolipoyl-E2/H (module M00881, complete in this genome)]
1. Octanoyl-[acp] => [Lipoyl-carrier protein E2]-N6-octanoyl-L-lysine. Octanoyl-[acp] + Lipoyl-carrier protein E2 <=> [Lipoyl-carrier protein E2]-N6-octanoyl-L-lysine + Acyl-carrier protein (R12427, EC 2.3.1.181). Catalysed by lipoyl(octanoyl) transferase: lipB (AMETH_5147).
2. [Lipoyl-carrier protein E2]-N6-octanoyl-L-lysine => Enzyme N6-(dihydrolipoyl)lysine. [Lipoyl-carrier protein E2]-N6-octanoyl-L-lysine + [Fe-S] cluster scaffold protein carrying a [4Fe-4S]2+ cluster + 2 S-Adenosyl-L-methionine + 2 Reduced [2Fe-2S] ferredoxin + 8 H+ <=> Enzyme N6-(dihydrolipoyl)lysine + [Fe-S] cluster scaffold protein + 2 Hydrogen sulfide + 4 Fe2+ + 2 L-Methionine + 2 5'-Deoxyadenosine + 2 Oxidized [2Fe-2S] ferredoxin (R12423, EC 2.8.1.8). Catalysed by lipoyl synthase: lipA (AMETH_5152).
3. From the substrate of step 1: Octanoyl-[acp] => [Glycine cleavage system H]-N6-octanoyl-L-lysine. Octanoyl-[acp] + Glycine cleavage system H <=> [Glycine cleavage system H]-N6-octanoyl-L-lysine + Acyl-carrier protein (R12428, EC 2.3.1.181). Catalysed by lipoyl(octanoyl) transferase: lipB.
4. [Glycine cleavage system H]-N6-octanoyl-L-lysine => Dihydrolipoylprotein. [Glycine cleavage system H]-N6-octanoyl-L-lysine + [Fe-S] cluster scaffold protein carrying a [4Fe-4S]2+ cluster + 2 S-Adenosyl-L-methionine + 2 Reduced [2Fe-2S] ferredoxin + 8 H+ <=> Dihydrolipoylprotein + [Fe-S] cluster scaffold protein + 2 Hydrogen sulfide + 4 Fe2+ + 2 L-Methionine + 2 5'-Deoxyadenosine + 2 Oxidized [2Fe-2S] ferredoxin (R12424, EC 2.8.1.8). Catalysed by lipoyl synthase: lipA.

[Glycine cleavage system (module M00621, complete in this genome)]
1. Glycine + Lipoylprotein <=> [Protein]-S8-aminomethyldihydrolipoyllysine + CO2 (R03425, EC 1.4.4.2). Catalysed by glycine cleavage system P protein (glycine dehydrogenase): gcvP (AMETH_5370).
2. [Protein]-S8-aminomethyldihydrolipoyllysine + Tetrahydrofolate <=> Dihydrolipoylprotein + 5,10-Methylenetetrahydrofolate + Ammonia (R04125, EC 2.1.2.10). Catalysed by glycine cleavage system T protein (aminomethyltransferase): gcvT (AMETH_5369).
3. Dihydrolipoylprotein <=> Lipoylprotein. Dihydrolipoylprotein + NAD+ <=> Lipoylprotein + NADH + H+ (R03815, EC 1.8.1.4). Catalysed by dihydrolipoyl dehydrogenase: pdhD.
4. From the substrate of step 2: Glycine + Tetrahydrofolate => Ammonia + 5,10-Methylenetetrahydrofolate. Glycine + Tetrahydrofolate + NAD+ <=> 5,10-Methylenetetrahydrofolate + Ammonia + CO2 + NADH + H+ (R01221, EC 1.4.1.27). Catalysed by glycine cleavage system P protein (glycine dehydrogenase): gcvP; dihydrolipoyl dehydrogenase: pdhD; glycine cleavage system T protein (aminomethyltransferase): gcvT; glycine cleavage system H protein: gcvH (AMETH_2999).

[Further reactions]
- Links Enzyme N6-(dihydrolipoyl)lysine + 2-Methylpropanoyl-CoA and [Dihydrolipoyllysine-residue (2-methylpropanoyl)transferase] S-(2-methylpropanoyl)dihydrolipoyllysine. 2-Methylpropanoyl-CoA + Enzyme N6-(dihydrolipoyl)lysine <=> CoA + [Dihydrolipoyllysine-residue (2-methylpropanoyl)transferase] S-(2-methylpropanoyl)dihydrolipoyllysine (R02662, EC 2.3.1.168). Catalysed by 2-oxoisovalerate dehydrogenase E2 component (dihydrolipoyl transacylase): pdhC (AMETH_0137).
- Links Enzyme N6-(dihydrolipoyl)lysine + (S)-2-Methylbutanoyl-CoA and [Dihydrolipoyllysine-residue (2-methylpropanoyl)transferase] S-(2-methylbutanoyl)dihydrolipoyllysine. (S)-2-Methylbutanoyl-CoA + Enzyme N6-(dihydrolipoyl)lysine <=> CoA + [Dihydrolipoyllysine-residue (2-methylpropanoyl)transferase] S-(2-methylbutanoyl)dihydrolipoyllysine (R03174, EC 2.3.1.168). Catalysed by 2-oxoisovalerate dehydrogenase E2 component (dihydrolipoyl transacylase): pdhC.
- Links Enzyme N6-(dihydrolipoyl)lysine + 3-Methylbutanoyl-CoA and [Dihydrolipoyllysine-residue (2-methylpropanoyl)transferase] S-(3-methylbutanoyl)dihydrolipoyllysine. 3-Methylbutanoyl-CoA + Enzyme N6-(dihydrolipoyl)lysine <=> CoA + [Dihydrolipoyllysine-residue (2-methylpropanoyl)transferase] S-(3-methylbutanoyl)dihydrolipoyllysine (R04097, EC 2.3.1.168). Catalysed by 2-oxoisovalerate dehydrogenase E2 component (dihydrolipoyl transacylase): pdhC.
- 2-Oxoglutarate + Thiamin diphosphate => 3-Carboxy-1-hydroxypropyl-ThPP. 2-Oxoglutarate + Thiamin diphosphate <=> 3-Carboxy-1-hydroxypropyl-ThPP + CO2 (R00621, EC 1.2.4.2). Catalysed by multifunctional 2-oxoglutarate metabolism enzyme: kgd (AMETH_5760).
- 3-Carboxy-1-hydroxypropyl-ThPP + Enzyme N6-(lipoyl)lysine <=> [Dihydrolipoyllysine-residue succinyltransferase] S-succinyldihydrolipoyllysine + Thiamin diphosphate (R03316, EC 1.2.4.2). Catalysed by multifunctional 2-oxoglutarate metabolism enzyme: kgd.
- Links Thiamin diphosphate + 3-Methyl-2-oxobutanoic acid and 2-Methyl-1-hydroxypropyl-ThPP. 3-Methyl-2-oxobutanoic acid + Thiamin diphosphate <=> 2-Methyl-1-hydroxypropyl-ThPP + CO2 (R07599, EC 1.2.4.4). Catalysed by 2-oxoisovalerate dehydrogenase E1 component subunit alpha: pdhA (AMETH_0139), pdhA (AMETH_3694); 2-oxoisovalerate dehydrogenase E1 component subunit beta: pdhA (AMETH_3665), pdhB (AMETH_3693), pdhB (AMETH_0138); 2-oxoisovalerate dehydrogenase E1 component: bkdA (AMETH_1829).
- Links 2-Methyl-1-hydroxypropyl-ThPP + Enzyme N6-(lipoyl)lysine and Thiamin diphosphate + [Dihydrolipoyllysine-residue (2-methylpropanoyl)transferase] S-(2-methylpropanoyl)dihydrolipoyllysine. 2-Methyl-1-hydroxypropyl-ThPP + Enzyme N6-(lipoyl)lysine <=> [Dihydrolipoyllysine-residue (2-methylpropanoyl)transferase] S-(2-methylpropanoyl)dihydrolipoyllysine + Thiamin diphosphate (R07600, EC 1.2.4.4). Catalysed by 2-oxoisovalerate dehydrogenase E1 component subunit alpha: pdhA; 2-oxoisovalerate dehydrogenase E1 component subunit beta: pdhA, pdhB; 2-oxoisovalerate dehydrogenase E1 component: bkdA.
- Links Thiamin diphosphate + 4-Methyl-2-oxopentanoate and 3-Methyl-1-hydroxybutyl-ThPP. 4-Methyl-2-oxopentanoate + Thiamin diphosphate <=> 3-Methyl-1-hydroxybutyl-ThPP + CO2 (R07601, EC 1.2.4.4). Catalysed by 2-oxoisovalerate dehydrogenase E1 component subunit alpha: pdhA; 2-oxoisovalerate dehydrogenase E1 component subunit beta: pdhA, pdhB; 2-oxoisovalerate dehydrogenase E1 component: bkdA.
- Links 3-Methyl-1-hydroxybutyl-ThPP + Enzyme N6-(lipoyl)lysine and Thiamin diphosphate + [Dihydrolipoyllysine-residue (2-methylpropanoyl)transferase] S-(3-methylbutanoyl)dihydrolipoyllysine. 3-Methyl-1-hydroxybutyl-ThPP + Enzyme N6-(lipoyl)lysine <=> [Dihydrolipoyllysine-residue (2-methylpropanoyl)transferase] S-(3-methylbutanoyl)dihydrolipoyllysine + Thiamin diphosphate (R07602, EC 1.2.4.4). Catalysed by 2-oxoisovalerate dehydrogenase E1 component subunit alpha: pdhA; 2-oxoisovalerate dehydrogenase E1 component subunit beta: pdhA, pdhB; 2-oxoisovalerate dehydrogenase E1 component: bkdA.
- Links Thiamin diphosphate + (S)-3-Methyl-2-oxopentanoic acid and 2-Methyl-1-hydroxybutyl-ThPP. (S)-3-Methyl-2-oxopentanoic acid + Thiamin diphosphate <=> 2-Methyl-1-hydroxybutyl-ThPP + CO2 (R07603, EC 1.2.4.4). Catalysed by 2-oxoisovalerate dehydrogenase E1 component subunit alpha: pdhA; 2-oxoisovalerate dehydrogenase E1 component subunit beta: pdhA, pdhB; 2-oxoisovalerate dehydrogenase E1 component: bkdA.
- Links 2-Methyl-1-hydroxybutyl-ThPP + Enzyme N6-(lipoyl)lysine and Thiamin diphosphate + [Dihydrolipoyllysine-residue (2-methylpropanoyl)transferase] S-(2-methylbutanoyl)dihydrolipoyllysine. 2-Methyl-1-hydroxybutyl-ThPP + Enzyme N6-(lipoyl)lysine <=> [Dihydrolipoyllysine-residue (2-methylpropanoyl)transferase] S-(2-methylbutanoyl)dihydrolipoyllysine + Thiamin diphosphate (R07604, EC 1.2.4.4). Catalysed by 2-oxoisovalerate dehydrogenase E1 component subunit alpha: pdhA; 2-oxoisovalerate dehydrogenase E1 component subunit beta: pdhA, pdhB; 2-oxoisovalerate dehydrogenase E1 component: bkdA.
- [Dihydrolipoyllysine-residue succinyltransferase] S-succinyldihydrolipoyllysine => Succinyl-CoA + Enzyme N6-(dihydrolipoyl)lysine. Succinyl-CoA + Enzyme N6-(dihydrolipoyl)lysine <=> CoA + [Dihydrolipoyllysine-residue succinyltransferase] S-succinyldihydrolipoyllysine (R02570, EC 2.3.1.61). Catalysed by multifunctional 2-oxoglutarate metabolism enzyme: kgd.

[Modules complete in this genome]
- Glycine cleavage system (M00621)
- Pyruvate oxidation, pyruvate => acetyl-CoA (M00307)
- Lipoic acid biosynthesis, plants and bacteria, octanoyl-ACP => dihydrolipoyl-E2/H (M00881)
